AMP biosynthesis via de novo pathway in Cryptococcus floricola

Class: Purine metabolism. Proteins placed by automatic annotation (unreviewed entries).

Sub-pathway: AMP from IMP
Step 1 of 2: adenylosuccinate synthase (EC 6.3.4.4). Genes: B9479_004390 (A0A5D3AW50)
  IMP + L-aspartate + GTP = N(6)-(1,2-dicarboxyethyl)-AMP + GDP + phosphate + 2 H(+) [RHEA:15753]
Step 2 of 2: adenylosuccinate lyase (EC 4.3.2.2). Genes: B9479_004721 (A0A5D3AWF0)
  N(6)-(1,2-dicarboxyethyl)-AMP = fumarate + AMP [RHEA:16853]
  (2S)-2-[5-amino-1-(5-phospho-beta-D-ribosyl)imidazole-4-carboxamido]succinate = 5-amino-1-(5-phospho-beta-D-ribosyl)imidazole-4-carboxamide + fumarate [RHEA:23920]
